MapMan bin: Vesicle trafficking > post-Golgi trafficking > vesicle tethering > GARP/EARP complexes > EARP-specific component Syndetin-like
Species: Citrus clementina
Database: MapMan bin assignment (PLAZA 5.0)
Identifier: 22.3.4.8.5
Parent bin: Vesicle trafficking > post-Golgi trafficking > vesicle tethering > GARP/EARP complexes

Genes assigned to this bin (1):
- LOC18034713 (syndetin)
